One subsystem of EMBL GEMs Faecalicatena contorta 2789STDY5834876, a genome-scale metabolic model of Faecalicatena contorta 2789STDY5834876: 3 reactions and 1 gene.
The model file names no subsystems; reactions are grouped by the subsystem or pathway that their identifiers have in BiGG, VMH, KEGG or MetaCyc, so a group may be only a fragment of its pathway.

1. 4-hydroxyphenylacetate transport via diffusion (extracellular to periplasm)
   4-Hydroxyphenylacetate [extracellular space] ⇌ 4-Hydroxyphenylacetate [periplasm]
   Genes: WP_083487121.1

2. Protoheme transport irreversible out via diffusion (periplasm to extracellular)
   Protoheme [periplasm] → Protoheme [extracellular space]

3. Uridine transport via diffusion (extracellular to periplasm)
   Uridine [extracellular space] ⇌ Uridine [periplasm]

Subsystem: Transport, Outer Membrane